A KEGG organism pathway
Organism: Methylocystis parvus (Prokaryotes > Bacteria > Alphaproteobacteria > Methylocystis)
Derived from the reference map by orthology, which does not show that the pathway is active here.
Only part of this genome's gene assignments is listed here.

Reactions
- Anthraniloyl-CoA => 2-Methylquinolin-4-ol. Anthraniloyl-CoA + 2 Malonyl-CoA <=> 2-Methylquinolin-4-ol + 3 CO2 + 3 CoA (R12049, EC 2.3.1.-). Catalysed by acyl carrier protein: F7D14_05910.

The pathway described above: Biosynthesis of various antibiotics - Methylocystis parvus
KEGG pathway mpar00998
Class: Metabolism > Biosynthesis of other secondary metabolites
